L-proline biosynthesis in Clostridium colicanis DSM 13634

Class: Amino-acid biosynthesis. Proteins placed by automatic annotation (unreviewed entries).

Sub-pathway: L-glutamate 5-semialdehyde from L-glutamate
Step 1 of 2: glutamate 5-kinase (EC 2.7.2.11). Genes: proB (CLCOL_23390, A0A151AK91)
  L-glutamate + ATP = L-glutamyl 5-phosphate + ADP [RHEA:14877]
Step 2 of 2: glutamate-5-semialdehyde dehydrogenase (EC 1.2.1.41). Genes: proA (CLCOL_23380, A0A151AL01)
  L-glutamate 5-semialdehyde + phosphate + NADP(+) = L-glutamyl 5-phosphate + NADPH + H(+) [RHEA:19541]

Sub-pathway: L-proline from L-glutamate 5-semialdehyde
Step 1 of 1: pyrroline-5-carboxylate reductase (EC 1.5.1.2). Genes: proC (CLCOL_23400, A0A151AK90)
  L-proline + NADP(+) = (S)-1-pyrroline-5-carboxylate + NADPH + 2 H(+) [RHEA:14109]
  L-proline + NAD(+) = (S)-1-pyrroline-5-carboxylate + NADH + 2 H(+) [RHEA:14105]
